A KEGG organism pathway
Organism: Trueperella pyogenes TP6375 (Prokaryotes > Bacteria > Actinomycetota > Trueperella)
Genes are placed on KEGG's reference pathway by orthology. The organism may not use every step.

## Reaction sequence 1
Step 1: Pyruvate => (S)-2-Acetolactate. (S)-2-Acetolactate + CO2 <=> 2 Pyruvate (R00226, EC 2.2.1.6). Catalysed by acetolactate synthase I/II/III large subunit: CQ11_02500; acetolactate synthase I/III small subunit: CQ11_02495.
Step 2: (S)-2-Acetolactate <=> 3-Hydroxy-3-methyl-2-oxobutanoic acid (R05071, EC 1.1.1.86). Catalysed by ketol-acid reductoisomerase: CQ11_02490.
Step 3: 3-Hydroxy-3-methyl-2-oxobutanoic acid <=> (R)-2,3-Dihydroxy-3-methylbutanoate. (R)-2,3-Dihydroxy-3-methylbutanoate + NADP+ <=> 3-Hydroxy-3-methyl-2-oxobutanoic acid + NADPH + H+ (R04440, EC 1.1.1.86). Catalysed by ketol-acid reductoisomerase: CQ11_02490.
- Alternative to steps 2-3: (S)-2-Acetolactate => (R)-2,3-Dihydroxy-3-methylbutanoate. (R)-2,3-Dihydroxy-3-methylbutanoate + NADP+ <=> (S)-2-Acetolactate + NADPH + H+ (R04439, EC 1.1.1.86). Catalysed by ketol-acid reductoisomerase: CQ11_02490.
Step 4: (R)-2,3-Dihydroxy-3-methylbutanoate => 3-Methyl-2-oxobutanoic acid. (R)-2,3-Dihydroxy-3-methylbutanoate <=> 3-Methyl-2-oxobutanoic acid + H2O (R04441, EC 4.2.1.9). Catalysed by dihydroxy-acid dehydratase: CQ11_02510.
Step 5: 3-Methyl-2-oxobutanoic acid => L-Valine. L-Valine + 2-Oxoglutarate <=> 3-Methyl-2-oxobutanoic acid + L-Glutamate (R01214, EC 2.6.1.42). Catalysed by branched-chain amino acid aminotransferase: CQ11_02465.
Step 6: New starting compound: 2-Oxobutanoate => (S)-2-Aceto-2-hydroxybutanoate. Pyruvate + 2-Oxobutanoate <=> (S)-2-Aceto-2-hydroxybutanoate + CO2 (R08648, EC 2.2.1.6). Catalysed by acetolactate synthase I/II/III large subunit: CQ11_02500; acetolactate synthase I/III small subunit: CQ11_02495.
Step 7: (S)-2-Aceto-2-hydroxybutanoate <=> (R)-3-Hydroxy-3-methyl-2-oxopentanoate (R05069, EC 1.1.1.86). Catalysed by ketol-acid reductoisomerase: CQ11_02490.
Step 8: (R)-3-Hydroxy-3-methyl-2-oxopentanoate <=> (R)-2,3-Dihydroxy-3-methylpentanoate. (R)-2,3-Dihydroxy-3-methylpentanoate + NADP+ <=> (R)-3-Hydroxy-3-methyl-2-oxopentanoate + NADPH + H+ (R05068, EC 1.1.1.86). Catalysed by ketol-acid reductoisomerase: CQ11_02490.
Step 9: (R)-2,3-Dihydroxy-3-methylpentanoate => (S)-3-Methyl-2-oxopentanoic acid. (R)-2,3-Dihydroxy-3-methylpentanoate <=> (S)-3-Methyl-2-oxopentanoic acid + H2O (R05070, EC 4.2.1.9). Catalysed by dihydroxy-acid dehydratase: CQ11_02510.
Step 10: (S)-3-Methyl-2-oxopentanoic acid => L-Isoleucine. L-Isoleucine + 2-Oxoglutarate <=> (S)-3-Methyl-2-oxopentanoic acid + L-Glutamate (R02199, EC 2.6.1.42). Catalysed by branched-chain amino acid aminotransferase: CQ11_02465.

## Further reactions
- L-Threonine => 2-Oxobutanoate. L-Threonine <=> 2-Oxobutanoate + Ammonia (R00996, EC 4.3.1.19). Catalysed by threonine dehydratase: CQ11_07410.
- 3-Methyl-2-oxobutanoic acid + Acetyl-CoA => alpha-Isopropylmalate. alpha-Isopropylmalate + CoA <=> Acetyl-CoA + 3-Methyl-2-oxobutanoic acid + H2O (R01213, EC 2.3.3.13). Catalysed by 2-isopropylmalate synthase: CQ11_02700.
- L-Leucine <=> 4-Methyl-2-oxopentanoate. L-Leucine + 2-Oxoglutarate <=> 4-Methyl-2-oxopentanoate + L-Glutamate (R01090, EC 2.6.1.42). Catalysed by branched-chain amino acid aminotransferase: CQ11_02465.

Name of this pathway: Valine, leucine and isoleucine biosynthesis - Trueperella pyogenes TP6375
KEGG pathway tpy00290
Class: Metabolism > Amino acid metabolism

## Modules complete in this genome
- Valine/isoleucine biosynthesis, pyruvate => valine / 2-oxobutanoate => isoleucine (M00019)
- Isoleucine biosynthesis, threonine => 2-oxobutanoate => isoleucine (M00570)
